MapMan bin: Chromatin organisation > nucleosome remodeling > other chromatin remodeling activities > SSO1653-like group > chromatin remodeling factor (SHPRH)
Species: Zostera marina
Database: MapMan bin assignment (PLAZA 5.0)
Identifier: 12.4.8.2.1
Parent bin: Chromatin organisation > nucleosome remodeling > other chromatin remodeling activities > SSO1653-like group

Genes assigned to this bin (2):
- Zosma01g29230
- Zosma02g16880
